Organism: Novosphingobium guangzhouense. Proteins placed by automatic annotation (unreviewed entries).

Sub-pathway: L-homocysteine from S-adenosyl-L-homocysteine
Step 1 of 1: adenosylhomocysteinase (EC 3.13.2.1). Genes: ahcY (A8V01_16985, A0A2K2G2K2)
  S-adenosyl-L-homocysteine + H2O = L-homocysteine + adenosine [RHEA:21708]

Pathway: L-homocysteine biosynthesis (amino-acid biosynthesis) in Novosphingobium guangzhouense.
